Pathway: DNA replication - Thermococcus aciditolerans
KEGG pathway them03030
Organism: Thermococcus aciditolerans (Prokaryotes > Archaea > Methanobacteriota > Thermococcus)
Derived from the reference map by orthology, which does not show that the pathway is active here.
Class: Genetic Information Processing > Replication and repair

Genes
- FPV09_04815: DNA primase [K02316; EC 2.7.7.101]
- FPV09_00790: ribonuclease HII [K03470; EC 3.1.26.4]
- FPV09_06855: hypothetical protein [K02319; EC 2.7.7.7]
- FPV09_08890: DNA-directed DNA polymerase II small subunit [K02323; EC 2.7.7.7]
- FPV09_08885: DNA-directed DNA polymerase II large subunit [K02322; EC 2.7.7.7]
- FPV09_06120: minichromosome maintenance protein MCM [K10726; EC 5.6.2.3]
- FPV09_06630: helix-turn-helix domain-containing protein [K10726; EC 5.6.2.3]
- priS (FPV09_08025): DNA primase catalytic subunit PriS [K02683; EC 2.7.7.102]
- FPV09_08020: DNA primase large subunit PriL [K18882]
- FPV09_02305: DNA polymerase sliding clamp [K04802]
- FPV09_10190: AAA family ATPase [K04801]
- FPV09_10195: replication factor C large subunit [K04800]
- FPV09_11765: flap endonuclease-1 [K04799; EC 3.1.-.-]
- FPV09_09490: ATP-dependent DNA ligase [K10747; EC 6.5.1.1, 6.5.1.6, 6.5.1.7]
